MapMan bin: Lipid metabolism > lipid A biosynthesis > lipid-A-disaccharide synthase (LpxB)
Species: Chenopodium quinoa
Database: MapMan bin assignment (PLAZA 5.0)
Identifier: 5.6.4
Parent bin: Lipid metabolism > lipid A biosynthesis

Genes assigned to this bin (2):
- AUR62015110
- LOC110701945 (probable lipid-A-disaccharide synthase, mitochondrial)
